CMP-3-deoxy-D-manno-octulosonate biosynthesis in Flavobacterium segetis

Class: Nucleotide-sugar biosynthesis. Proteins placed by automatic annotation (unreviewed entries).

Sub-pathway: CMP-3-deoxy-D-manno-octulosonate from 3-deoxy-D-manno-octulosonate and CTP
Step 1 of 1: 3-deoxy-manno-octulosonate cytidylyltransferase (EC 2.7.7.38). Genes: kdsB (SAMN05444396_10688, A0A1M5I2B3)
  3-deoxy-alpha-D-manno-oct-2-ulosonate + CTP = CMP-3-deoxy-beta-D-manno-octulosonate + diphosphate [RHEA:23448]
